# Cell wall organisation

Organism: Beta vulgaris
Source: MapMan bin assignment (PLAZA 5.0)

Cell wall organisation > cellulose (44):
EL10Ac1g01042, EL10Ac6g15278, EL10Ac3g07088, EL10Ac5g10846, EL10Ac2g04453, EL10Ac8g18926, EL10Ac8g20572, EL10Ac6g13934, EL10Ac9g22504, EL10Ac3g04930, EL10Ac5g10753, EL10Ac6g15064, EL10Ac7g17593, EL10Ac1g01278, EL10Ac3g07164, EL10Ac3g07072, EL10Ac2g04452, EL10Ac5g12962, EL10As7g23764, EL10Ac2g02767, EL10Ac9g22935, EL10Ac3g07162, EL10Ac5g11166, EL10Ac1g01579, EL10Ac4g07553,
EL10Ac2g02611, EL10Ac4g10104, EL10Ac1g01083, EL10Ac6g15733, EL10Ac2g04332, EL10Ac8g19306, EL10Ac3g07160, EL10Ac7g17666, EL10Ac2g04454, EL10Ac5g11167, EL10Ac5g12909, EL10Ac7g17632, EL10Ac7g17554, EL10As7g23745, EL10Ac4g07939, EL10Ac4g10044, EL10Ac2g02874, EL10Ac4g08577, EL10Ac5g11615

Cell wall organisation > Casparian strip formation (5):
EL10Ac3g07026 EL10Ac7g16868 EL10Ac6g13240 EL10Ac8g18270 EL10Ac7g15952

Cell wall organisation > hemicellulose (80):
EL10Ac1g00044 EL10Ac1g00304 EL10Ac1g00442 EL10Ac1g00647 EL10Ac1g01298 EL10Ac1g01477 EL10Ac1g01730 EL10Ac1g02296 EL10Ac1g02333 EL10Ac1g02344 EL10Ac2g02921 EL10Ac2g03882 EL10Ac2g04047 EL10Ac2g04848 EL10Ac2g04899 EL10Ac3g05073 EL10Ac3g05394 EL10Ac3g05545 EL10Ac3g05768 EL10Ac3g05871 EL10Ac3g06520 EL10Ac3g06600 EL10Ac3g06644 EL10Ac3g07491 EL10Ac4g07619
EL10Ac4g07796 EL10Ac4g08300 EL10Ac4g08315 EL10Ac4g08637 EL10Ac4g08681 EL10Ac4g09348 EL10Ac4g09681 EL10Ac5g10846 EL10Ac5g11064 EL10Ac5g12005 EL10Ac5g12397 EL10Ac5g12493 EL10Ac5g12544 EL10Ac5g12582 EL10Ac5g12751 EL10Ac5g12891 EL10Ac6g13098 EL10Ac6g13249 EL10Ac6g13265 EL10Ac6g13620 EL10Ac6g13809 EL10Ac6g13860 EL10Ac6g13864 EL10Ac6g14425 EL10Ac6g14492
EL10Ac6g14885 EL10Ac6g15272 EL10Ac6g15608 EL10Ac6g15618 EL10Ac6g15703 EL10Ac6g15735 EL10Ac7g15808 EL10Ac7g15976 EL10Ac7g16480 EL10Ac7g16505 EL10Ac7g16656 EL10Ac7g17004 EL10Ac7g17122 EL10Ac7g17148 EL10Ac7g17314 EL10Ac7g17600 EL10Ac7g17603 EL10Ac7g17694 EL10Ac7g17959 EL10Ac7g18184 EL10Ac7g18227 EL10Ac8g19767 EL10Ac8g20064 EL10Ac8g20178 EL10Ac9g20771
EL10Ac9g21068 EL10Ac9g22257 EL10Ac9g22599 EL10Ac9g22602 EL10As8g23914

Cell wall organisation > pectin (101):
EL10Ac1g00594, EL10Ac5g13069, EL10Ac3g06353, EL10Ac6g13157, EL10Ac7g17307, EL10Ac7g16669, EL10As5g23600, EL10Ac7g16346, EL10Ac3g05783, EL10Ac1g00509, EL10Ac1g00337, EL10Ac7g16884, EL10Ac2g02938, EL10Ac5g11569, EL10Ac4g08152, EL10Ac8g19100, EL10Ac3g05067, EL10As8g23849, EL10Ac4g09471, EL10Ac7g16495, EL10Ac2g03018, EL10As5g23514, EL10Ac3g05065, EL10Ac8g18734, EL10Ac1g01256,
EL10Ac7g18041, EL10Ac3g06660, EL10Ac3g05453, EL10Ac1g00448, EL10Ac3g07471, EL10Ac6g13253, EL10Ac9g21711, EL10Ac1g00446, EL10Ac9g22500, EL10Ac8g18447, EL10Ac4g09893, EL10Ac3g05290, EL10As5g23615, EL10Ac1g00945, EL10Ac3g05634, EL10Ac2g04029, EL10Ac3g06254, EL10Ac3g05512, EL10Ac8g19387, EL10Ac4g09470, EL10Ac6g15581, EL10Ac7g17742, EL10Ac2g03359, EL10Ac1g00860, EL10Ac6g13674,
EL10Ac8g19482, EL10Ac5g11868, EL10Ac8g20134, EL10Ac7g17548, EL10Ac4g09002, EL10Ac2g03373, EL10Ac7g17306, EL10Ac4g09890, EL10Ac3g05830, EL10Ac8g18977, EL10Ac7g17059, EL10Ac4g09580, EL10Ac5g10843, EL10Ac1g02158, EL10Ac4g07606, EL10Ac4g08176, EL10Ac1g01255, EL10Ac7g16240, EL10Ac3g05824, EL10Ac2g02411, EL10Ac6g14669, EL10Ac8g19221, EL10Ac8g20386, EL10Ac7g17065, EL10Ac8g19502,
EL10Ac1g00609, EL10Ac7g17225, EL10Ac7g17800, EL10Ac3g07345, EL10Ac7g16749, EL10Ac5g11194, EL10As2g23193, EL10Ac8g18956, EL10Ac6g13301, EL10As5g23617, EL10Ac2g03370, EL10Ac3g06788, EL10Ac1g00607, EL10Ac7g17550, EL10Ac1g00858, EL10Ac2g04432, EL10Ac7g15768, EL10Ac8g19339, EL10Ac1g00447, EL10Ac5g10762, EL10Ac8g18957, EL10Ac3g07472, EL10Ac9g22158, EL10Ac6g15273, EL10Ac2g04193,
EL10Ac5g12975

Cell wall organisation > cell wall proteins (67):
EL10Ac1g00892, EL10Ac1g00936, EL10Ac1g02125, EL10Ac2g03214, EL10Ac2g03493, EL10Ac2g03717, EL10Ac2g03724, EL10Ac2g04184, EL10Ac2g04733, EL10Ac3g05175, EL10Ac3g05362, EL10Ac3g05656, EL10Ac3g05796, EL10Ac3g06286, EL10Ac3g06464, EL10Ac3g06482, EL10Ac3g06864, EL10Ac4g07566, EL10Ac4g08147, EL10Ac4g08273, EL10Ac4g08274, EL10Ac4g08275, EL10Ac4g08921, EL10Ac4g10353, EL10Ac5g10538,
EL10Ac5g10539, EL10Ac5g10892, EL10Ac5g11035, EL10Ac5g11108, EL10Ac5g11110, EL10Ac5g11433, EL10Ac5g11579, EL10Ac5g11819, EL10Ac5g11969, EL10Ac5g12278, EL10Ac5g12279, EL10Ac5g12587, EL10Ac5g12686, EL10Ac5g12868, EL10Ac6g13120, EL10Ac6g14255, EL10Ac6g14973, EL10Ac6g15668, EL10Ac7g16014, EL10Ac7g16029, EL10Ac7g16225, EL10Ac7g16267, EL10Ac7g16536, EL10Ac7g16683, EL10Ac7g17384,
EL10Ac7g17569, EL10Ac7g18169, EL10Ac8g18519, EL10Ac8g18612, EL10Ac8g19349, EL10Ac9g20708, EL10Ac9g20795, EL10Ac9g20833, EL10Ac9g21185, EL10Ac9g21283, EL10Ac9g21284, EL10Ac9g21287, EL10Ac9g21556, EL10Ac9g21804, EL10Ac9g22513, EL10Ac9g22674, EL10As14g24076

Cell wall organisation > cell wall hydroxycinnamic acids (1):
EL10Ac8g18535

Cell wall organisation > lignin (27):
EL10Ac5g12867, EL10Ac3g07364, EL10Ac6g13489, EL10Ac3g07287, EL10Ac3g06175, EL10As8g23887, EL10Ac9g22887, EL10Ac8g18281, EL10As8g23858, EL10As8g23889, EL10Ac8g20015, EL10Ac9g22212, EL10Ac3g07369, EL10Ac8g19251, EL10As8g23890, EL10Ac2g04723, EL10Ac1g00992, EL10Ac4g08107, EL10Ac2g04214, EL10Ac2g02720, EL10Ac9g21586, EL10Ac7g16984, EL10Ac3g05673, EL10Ac2g04724, EL10Ac7g16986,
EL10Ac2g02481, EL10Ac9g22273

Cell wall organisation > callose (14):
EL10Ac6g14154, EL10Ac4g08560, EL10Ac2g03177, EL10Ac4g10367, EL10Ac8g20382, EL10Ac4g10331, EL10Ac4g10332, EL10Ac4g08468, EL10Ac5g12402, EL10Ac9g22852, EL10Ac7g18059, EL10Ac4g10366, EL10Ac8g20075, EL10Ac6g15312

Cell wall organisation > sporopollenin (13):
EL10Ac1g00258, EL10Ac6g13515, EL10Ac4g09712, EL10Ac5g11563, EL10Ac1g00806, EL10Ac3g07379, EL10Ac6g14416, EL10Ac4g07500, EL10Ac9g21573, EL10Ac7g17073, EL10Ac6g13241, EL10Ac2g02397, EL10Ac9g21457

Cell wall organisation > cutin and suberin (34):
EL10Ac2g04223, EL10Ac5g11367, EL10Ac4g09776, EL10Ac2g04719, EL10Ac8g19466, EL10Ac6g15446, EL10Ac7g16336, EL10Ac1g00703, EL10Ac1g00269, EL10Ac1g00270, EL10Ac3g05215, EL10Ac5g12791, EL10Ac4g08779, EL10Ac8g18872, EL10Ac7g17839, EL10Ac6g13512, EL10Ac5g12418, EL10Ac4g10214, EL10Ac5g11675, EL10Ac1g00404, EL10Ac3g05449, EL10Ac9g21914, EL10Ac7g17759, EL10Ac5g12694, EL10Ac4g08674,
EL10Ac7g16133, EL10Ac7g15801, EL10Ac5g12692, EL10Ac9g22953, EL10Ac8g18663, EL10Ac6g15020, EL10Ac1g00216, EL10Ac7g16234, EL10Ac8g19373

Identifier: 21
Child terms with annotated genes: Cell wall organisation > cellulose (44); Cell wall organisation > Casparian strip formation (5); Cell wall organisation > hemicellulose (80); Cell wall organisation > pectin (101); Cell wall organisation > cell wall proteins (67); Cell wall organisation > cell wall hydroxycinnamic acids (1); Cell wall organisation > lignin (27); Cell wall organisation > callose (14); Cell wall organisation > sporopollenin (13); Cell wall organisation > cutin and suberin (34)
